superpathway of pyrimidine ribonucleotides de novo biosynthesis

Organism: Helianthus annuus
Source: SunflowerCyc enzyme list, placed on PMN pathways by enzyme name (computationally predicted pathway/genome database)

Identifier: PWY0-162
Synonyms: pyrimidine biosynthesis
Pathway class: Pyrimidine Ribonucleotide De Novo Biosynthesis
Part of: superpathway of pyrimidine deoxyribonucleotides de novo biosynthesis
Sub-pathways: UTP and CTP de novo biosynthesis; UMP biosynthesis I
Linked pathways: L-glutamine -> L-glutamine biosynthesis I; L-aspartate -> L-aspartate biosynthesis; CTP -> UTP and CTP dephosphorylation I -> pyrimidine deoxyribonucleotides de novo biosynthesis I
Evidence in the reference record: computational

Summary (from the reference record of this pathway):
General Background Pyrimidine and purine nucleoside triphosphates are the activated precursors of DNA and RNA. The pyrimidine deoxyribonucleoside triphosphates dCTP and dTTP are incorporated into DNA while the ribonucleoside triphosphates CTP and UTP are incorporated into RNA. In addition, their diphosphates form activated derivatives of other molecules, such as UDP-α-D-glucose, CMP-3-deoxy-β-D-manno-octulosonate and dTDP-α-D-fucopyranose, for use in biosynthesis of polysaccharides, glycoproteins and phospholipids [PMID 9576794, 12369616, 16024685, 16669783]. In addition to de novo biosynthesis, salvage pathways reutilize exogenous free bases and nucleosides and some of the resulting pyrimidine nucleotides can enter the de novo biosynthesis pathways (see pyrimidine ribonucleosides salvage I, pyrimidine nucleobases salvage I and pyrimidine deoxyribonucleosides salvage). The de novo biosynthetic pathways consume relatively large amounts of high energy phosphate and reducing power, and thus organisms prefer to use salvage pathways when possible. However, the de novo biosynthetic pathways are necessary when exogenous precursors are limiting. In order to conserve resources, the de novo pathways are regulated both by allosteric enzymes and at the gene expression level. These essential, evolutionarily conserved biosynthetic and salvage pathways are found in both prokaryotes and eukaryotes. The pyrimidine nucleotide de novo biosynthetic pathway derives in part from the central metabolic precursors oxaloacetate and D-ribose 5-phosphate. L-aspartate, a precursor of pyrimidine ribonucleotides, is derived from oxaloacetate, which is generated in the TCA cycle. About This Pathway The de novo biosynthesis of UMP appears to be one of the most ancient biochemical pathways as it is evolutionary conserved in all species. The pathway converts hydrogencarbonate, L-glutamine, L-aspartate and 5-phospho-α-D-ribose 1-diphosphate (PRPP) to UMP (UMP), a pyrimidine nucleotide that can be subsequently converted to all other pyrimidine nucleotides. The enzyme UMP kinase catalyzes the phosphorylation of UMP to form UDP. The eukaryotic enzyme also catalyzes the phosphorylation of CMP to CDP, and was thus named UMP/CMP kinase [PMID 15604701]. The penultimate enzyme in this pathway, nucleoside diphosphate kinase (NDK), catalyzes a reaction in which the terminal phosphate of a nucleoside triphosphate is transferred to a nucleoside diphosphate - in this case, the transfer of a phosphate from the purine ATP to the pyrimidine UDP, forming UTP. The enzyme has a broad substrate specificity, and is involved in the biosynthesis of several nucleoside-triphosphates, including formation of CTP from CDP. Interconversion between thymidine and cytidine nucleotides is possible only at the level of nucleoside triphosphates, by the glutamine (or ammonia)-dependent enzyme CTP synthase.

Reaction steps:
[UMP biosynthesis I]
1. 2 ATP + L-glutamine + hydrogen carbonate + H2O => L-glutamate + carbamoyl phosphate + 2 ADP + phosphate + 2 H+ (EC 6.3.5.5; CARBPSYN-RXN)
   enzyme: carbamoyl phosphate synthetase, encoded by HanXRQChr16g0507191, HanXRQChr09g0251621, HanXRQChr05g0132711, HanXRQChr15g0493841
2. L-aspartate + carbamoyl phosphate => H+ + N-carbamoyl-L-aspartate + phosphate (EC 2.1.3.2; ASPCARBTRANS-RXN)
   enzyme: aspartate carbamoyltransferase, encoded by HanXRQChr15g0470591, HanXRQChr08g0233571
3. H+ + N-carbamoyl-L-aspartate => (S)-dihydroorotate + H2O (EC 3.5.2.3; DIHYDROOROT-RXN)
   enzyme: dihydroorotase, encoded by HanXRQChr15g0466031
4. an electron-transfer quinone + (S)-dihydroorotate [in] => an electron-transfer quinol + orotate [in] (EC 1.3.5.2; DIHYDROOROTATE-DEHYDROGENASE-RXN; location: inner membrane (sensu Gram-negative Bacteria))
   enzyme: dihydroorotate dehydrogenase, encoded by HanXRQChr01g0018951, HanXRQChr01g0018971
5. 5-phospho-α-D-ribose 1-diphosphate + orotate => orotidine 5'-phosphate + diphosphate (EC 2.4.2.10; OROPRIBTRANS-RXN)
   enzyme: orotate phosphoribosyltransferase, encoded by HanXRQChr13g0406671, HanXRQChr01g0008251
6. orotidine 5'-phosphate + H+ => UMP + CO2 (EC 4.1.1.23; OROTPDECARB-RXN)
   enzyme: orotidine-5'-phosphate decarboxylase, encoded by HanXRQChr13g0406671, HanXRQChr01g0008251
[UTP and CTP de novo biosynthesis]
7. ATP + UMP => ADP + UDP (EC 2.7.4.22, 2.7.4.14; RXN-12002)
   enzyme: UMP kinase, encoded by HanXRQChr16g0521511, HanXRQChr04g0095191, HanXRQChr09g0243651, HanXRQChr05g0147481, HanXRQChr13g0400101, HanXRQChr12g0363491, HanXRQChr14g0461551, HanXRQChr01g0028421, HanXRQChr11g0344061, HanXRQChr10g0305411
8. ATP + UDP => ADP + UTP (EC 2.7.4.6; UDPKIN-RXN)
   no enzyme is linked to this step in the database
9. ATP + UTP + L-glutamine + H2O => 2 H+ + ADP + phosphate + CTP + L-glutamate (EC 6.3.4.2; CTPSYN-RXN)
   enzyme: CTP synthetase, encoded by HanXRQChr10g0278911, HanXRQChr05g0137361, HanXRQChr14g0438831, HanXRQChr01g0000841

Genes (25): HanXRQChr16g0507191, HanXRQChr09g0251621, HanXRQChr05g0132711, HanXRQChr15g0493841, HanXRQChr15g0470591, HanXRQChr08g0233571, HanXRQChr15g0466031, HanXRQChr01g0018951, HanXRQChr01g0018971, HanXRQChr13g0406671, HanXRQChr01g0008251, HanXRQChr16g0521511, HanXRQChr04g0095191, HanXRQChr09g0243651, HanXRQChr05g0147481, HanXRQChr13g0400101, HanXRQChr12g0363491, HanXRQChr14g0461551, HanXRQChr01g0028421, HanXRQChr11g0344061, HanXRQChr10g0305411, HanXRQChr10g0278911, HanXRQChr05g0137361, HanXRQChr14g0438831, HanXRQChr01g0000841
